Path2Models BMID000000140799: Fatty acid biosynthesis
Organism: Arabidopsis thaliana
53 reactions and 51 genes.
The model assigns no subsystems; reactions are grouped by the KEGG pathway of their KEGG reaction, so a group may be only a fragment of its pathway. Arrows are two-way because the pipeline did not curate directions.

reaction | equation | compartment | EC | gene rule | PMID
R08162 | H2O + Hexadecenoyl-[acyl-carrier protein] <=> holo-[acyl-carrier protein] + palmitoleate | intracellular | 3.1.2.-, 3.1.2.14 | FaTA or AT4G13050 or FATB | -
R08158 | H(+) + caprate + holo-[acyl-carrier protein] <=> decanoyl-[acyl-carrier protein] + H2O | intracellular | 3.1.2.-, 3.1.2.14 | FATB | -
Decanoyl-[acyl-carrier protein]:malonyl-[acyl-carrier-protein] C-acyltransferase (decarboxylating) | CO(2) + 3-Oxododecanoyl-[acp] + holo-[acyl-carrier protein] <=> decanoyl-[acyl-carrier protein] + carboxyacetyl-[acyl-carrier protein] | intracellular | 2.3.1.179, 2.3.1.180, 2.3.1.41, 2.3.1.85, 2.3.1.86 | FAB1 or AT2G04540 | -
Decanoyl-[acyl-carrier protein]:malonyl-CoA C-acyltransferase(decarboxylating, oxoacyl- and enoyl-reducing) | H(+) + NADH(2-) + trans-Dec-2-enoyl-[acp] <=> decanoyl-[acyl-carrier protein] + NAD(+) | intracellular | 1.3.1.9, 2.3.1.86 | MOD1 | -
Decanoyl-[acyl-carrier protein]:malonyl-CoA C-acyltransferase(decarboxylating, oxoacyl- and enoyl-reducing and thioester-hydrolysing) | H(+) + trans-Dec-2-enoyl-[acp] + NADPH <=> decanoyl-[acyl-carrier protein] + NADP(+) | intracellular | 1.3.1.10, 2.3.1.85 | MOD1 | -
R07763 | H(+) + 3-Oxostearoyl-[acp] + NADPH <=> 3-Hydroxyoctadecanoyl-[acp] + NADP(+) | intracellular | 1.1.1.100 | AT1G24360 or AT3G03980 or AT3G04000 or AT4G13180 or AT5G18210 or KCR1 | -
R07764 | H2O + (2E)-Octadecenoyl-[acp] <=> 3-Hydroxyoctadecanoyl-[acp] | intracellular | 4.2.1.134 | AT2G22230 or AT5G10160 or PAS2 or AT5G59770 | -
(3R)-3-Hydroxypalmitoyl-[acyl-carrier-protein]:NADP+ oxidoreductase | H(+) + 3-oxopalmitoyl-[acyl-carrier protein] + NADPH <=> (3R)-3-Hydroxypalmitoyl-[acyl-carrier protein] + NADP(+) | intracellular | 1.1.1.100, 2.3.1.85, 2.3.1.86 | AT1G24360 or AT3G03980 or AT3G04000 or AT4G13180 or AT5G18210 | -
(3R)-3-Hydroxypalmitoyl-[acyl-carrier-protein] hydro-lyase | H2O + trans-Hexadec-2-enoyl-[acp] <=> (3R)-3-Hydroxypalmitoyl-[acyl-carrier protein] | intracellular | 2.3.1.85, 2.3.1.86, 4.2.1.59, 4.2.1.61 | AT2G22230 or AT5G10160 | -
(3R)-3-Hydroxytetradecanoyl-[acyl-carrier-protein]:NADP+ oxidoreductase | H(+) + 3-Oxotetradecanoyl-[acp] + NADPH <=> (3R)-3-Hydroxytetradecanoyl-[acyl-carrier protein] + NADP(+) | intracellular | 1.1.1.100, 2.3.1.85, 2.3.1.86 | AT1G24360 or AT3G03980 or AT3G04000 or AT4G13180 or AT5G18210 | -
(3R)-3-Hydroxypalmitoyl-[acyl-carrier-protein] hydro-lyase | H2O + trans-Tetradec-2-enoyl-[acp] <=> (3R)-3-Hydroxytetradecanoyl-[acyl-carrier protein] | intracellular | 2.3.1.85, 2.3.1.86, 4.2.1.59, 4.2.1.61 | AT2G22230 or AT5G10160 | -
(3R)-3-Hydroxydodecanoyl-[acyl-carrier-protein]:NADP+ oxidoreductase | H(+) + 3-Oxododecanoyl-[acp] + NADPH <=> (R)-3-Hydroxydodecanoyl-[acp] + NADP(+) | intracellular | 1.1.1.100, 2.3.1.85, 2.3.1.86 | AT1G24360 or AT3G03980 or AT3G04000 or AT4G13180 or AT5G18210 | -
(3R)-3-Hydroxybutanoyl-[acyl-carrier-protein] hydro-lyase | H2O + trans-Dodec-2-enoyl-[acp] <=> (R)-3-Hydroxydodecanoyl-[acp] | intracellular | 2.3.1.85, 2.3.1.86, 4.2.1.58, 4.2.1.59, 4.2.1.60, 4.2.1.61 | AT2G22230 or AT5G10160 | -
(3R)-3-Hydroxydecanoyl-[acyl-carrier-protein]:NADP+ oxidoreductase | H(+) + 3-Oxodecanoyl-[acp] + NADPH <=> (3R)-3-Hydroxydecanoyl-[acyl-carrier protein] + NADP(+) | intracellular | 1.1.1.100, 2.3.1.85, 2.3.1.86 | AT1G24360 or AT3G03980 or AT3G04000 or AT4G13180 or AT5G18210 | -
(3R)-3-Hydroxybutanoyl-[acyl-carrier-protein] hydro-lyase | H2O + trans-Dec-2-enoyl-[acp] <=> (3R)-3-Hydroxydecanoyl-[acyl-carrier protein] | intracellular | 2.3.1.85, 2.3.1.86, 4.2.1.58, 4.2.1.59, 4.2.1.60, 4.2.1.61 | AT2G22230 or AT5G10160 | -
(3R)-3-Hydroxyoctanoyl-[acyl-carrier-protein]:NADP+ oxidoreductase | H(+) + 3-Oxooctanoyl-[acp] + NADPH <=> (3R)-3-Hydroxyoctanoyl-[acyl-carrier protein] + NADP(+) | intracellular | 1.1.1.100, 2.3.1.85, 2.3.1.86 | AT1G24360 or AT3G03980 or AT3G04000 or AT4G13180 or AT5G18210 | -
(3R)-3-Hydroxybutanoyl-[acyl-carrier-protein] hydro-lyase | H2O + trans-Oct-2-enoyl-[acp] <=> (3R)-3-Hydroxyoctanoyl-[acyl-carrier protein] | intracellular | 2.3.1.85, 2.3.1.86, 4.2.1.58, 4.2.1.59, 4.2.1.61 | AT2G22230 or AT5G10160 | -
(3R)-3-Hydroxyhexanoyl-[acyl-carrier-protein]:NADP+ oxidoreductase | H(+) + 3-Oxohexanoyl-[acp] + NADPH <=> (R)-3-Hydroxyhexanoyl-[acp] + NADP(+) | intracellular | 1.1.1.100, 2.3.1.85, 2.3.1.86 | AT1G24360 or AT3G03980 or AT3G04000 or AT4G13180 or AT5G18210 | -
(3R)-3-Hydroxybutanoyl-[acyl-carrier-protein] hydro-lyase | H2O + trans-Hex-2-enoyl-[acp] <=> (R)-3-Hydroxyhexanoyl-[acp] | intracellular | 2.3.1.85, 2.3.1.86, 4.2.1.58, 4.2.1.59 | AT2G22230 or AT5G10160 | -
(3R)-3-Hydroxybutanoyl-[acyl-carrier protein]:NADP+ oxidoreductase | H(+) + acetoacetyl-[acyl-carrier protein] + NADPH <=> NADP(+) + (3R)-3-Hydroxybutanoyl-[acyl-carrier protein] | intracellular | 1.1.1.100, 2.3.1.85, 2.3.1.86 | AT1G24360 or AT3G03980 or AT3G04000 or AT4G13180 or AT5G18210 | -
(3R)-3-Hydroxybutanoyl-[acyl-carrier-protein] hydro-lyase | H2O + But-2-enoyl-[acyl-carrier protein] <=> (3R)-3-Hydroxybutanoyl-[acyl-carrier protein] | intracellular | 4.2.1.58, 4.2.1.59 | AT2G22230 or AT5G10160 | -
Hexadecanoyl-[acyl-carrier protein:malonyl-CoA C-acyltransferase(decarboxylating, oxoacyl- and enoyl-reducing and thioester-hydrolysing) | H(+) + trans-Hexadec-2-enoyl-[acp] + NADPH <=> NADP(+) + palmitoyl-[acyl-carrier protein] | intracellular | 1.3.1.10, 2.3.1.85 | MOD1 | -
R07762 | CO(2) + 3-Oxostearoyl-[acp] + holo-[acyl-carrier protein] <=> carboxyacetyl-[acyl-carrier protein] + palmitoyl-[acyl-carrier protein] | intracellular | 2.3.1.179, 2.3.1.199, 2.3.1.41 | FAB1 or AT2G04540 | -
R08161 | 2 H2O + an oxidized electron acceptor + Hexadecenoyl-[acyl-carrier protein] <=> AH2 + dioxygen + palmitoyl-[acyl-carrier protein] | intracellular | 1.14.19.2 | FTM1 or SSI2 or AT3G02610 or AT3G02620 or AT3G02630 or AT5G16230 or AT5G16240 | -
Acyl-[acyl-carrier-protein],hydrogen-donor:oxygen oxidoreductase | Oleoyl-[acyl-carrier protein] + 2 H2O + an oxidized electron acceptor <=> Octadecanoyl-[acyl-carrier protein] + AH2 + dioxygen | intracellular | 1.14.19.2 | FTM1 or SSI2 or AT3G02610 or AT3G02620 or AT3G02630 or AT5G16230 or AT5G16240 or ADS1 or ADS2 | -
R07765 | H(+) + NADH(2-) + (2E)-Octadecenoyl-[acp] <=> Octadecanoyl-[acyl-carrier protein] + NAD(+) | intracellular | 1.3.1.93 | MOD1 or CER10 | -
R08163 | stearate + holo-[acyl-carrier protein] <=> Octadecanoyl-[acyl-carrier protein] + H2O | intracellular | 3.1.2.14 | FATB or FaTA or AT4G13050 | -
Hexadecanoyl-[acyl-carrier protein]:malonyl-CoA C-acyltransferase(decarboxylating, oxoacyl- and enoyl-reducing) | H(+) + NADH(2-) + trans-Hexadec-2-enoyl-[acp] <=> NAD(+) + palmitoyl-[acyl-carrier protein] | intracellular | 1.3.1.9, 2.3.1.86 | MOD1 | -
Oleoyl-[acyl-carrier protein] hydrolase | H2O + palmitoyl-[acyl-carrier protein] <=> H(+) + palmitate + holo-[acyl-carrier protein] | intracellular | 2.3.1.85, 3.1.2.14 | FATB | -
R08157 | H2O + octanoyl-[acyl-carrier protein] <=> H(+) + octanoate + holo-[acyl-carrier protein] | intracellular | 3.1.2.-, 3.1.2.14 | FATB | -
Oleoyl-[acyl-carrier-protein] hydrolase | oleate + holo-[acyl-carrier protein] <=> Oleoyl-[acyl-carrier protein] + H2O | intracellular | 3.1.2.14 | FATB or FaTA or AT4G13050 | -
Dodecanoyl-[acyl-carrier-protein] hydrolase | H2O + a dodecanoyl-[acp] <=> H(+) + laurate + holo-[acyl-carrier protein] | intracellular | 3.1.2.14, 3.1.2.21 | FATB | -
R08159 | H2O + myristoyl-[acyl-carrier protein] <=> H(+) + myristate + holo-[acyl-carrier protein] | intracellular | 3.1.2.14 | FATB | -
acetyl-CoA:[acyl-carrier-protein] S-acetyltransferase | CoA + acetyl-[acyl-carrier protein] <=> acetyl-CoA(4-) + holo-[acyl-carrier protein] | intracellular | 2.3.1.179, 2.3.1.180, 2.3.1.38, 2.3.1.41, 2.3.1.85, 2.3.1.86 | KAS III | -
Acyl-[acyl-carrier-protein]:malonyl-[acyl-carrier-protein] C-acyltransferase (decarboxylating) | acetyl-[acyl-carrier protein] + carboxyacetyl-[acyl-carrier protein] <=> acetoacetyl-[acyl-carrier protein] + CO(2) + holo-[acyl-carrier protein] | intracellular | 2.3.1.179, 2.3.1.180, 2.3.1.41, 2.3.1.85, 2.3.1.86 | KAS III or FAB1 or AT2G04540 | -
Tetradecanoyl-[acyl-carrier protein]:malonyl-[acyl-carrier-protein] C-acyltransferase (decarboxylating) | CO(2) + 3-oxopalmitoyl-[acyl-carrier protein] + holo-[acyl-carrier protein] <=> carboxyacetyl-[acyl-carrier protein] + myristoyl-[acyl-carrier protein] | intracellular | 2.3.1.179, 2.3.1.180, 2.3.1.41, 2.3.1.85, 2.3.1.86 | FAB1 or AT2G04540 | -
dodecanoyl-[acyl-carrier-protein]:malonyl-[acyl-carrier-protein] C-acyltransferase (decarboxylating) | CO(2) + 3-Oxotetradecanoyl-[acp] + holo-[acyl-carrier protein] <=> carboxyacetyl-[acyl-carrier protein] + a dodecanoyl-[acp] | intracellular | 2.3.1.179, 2.3.1.180, 2.3.1.41, 2.3.1.85, 2.3.1.86 | FAB1 or AT2G04540 | -
Dodecanoyl-[acyl-carrier protein]:malonyl-CoA C-acyltransferase(decarboxylating, oxoacyl- and enoyl-reducing) | H(+) + NADH(2-) + trans-Dodec-2-enoyl-[acp] <=> a dodecanoyl-[acp] + NAD(+) | intracellular | 1.3.1.9, 2.3.1.86 | MOD1 | -
Dodecanoyl-[acyl-carrier protein]: malonyl-CoA C-acyltransferase(decarboxylating, oxoacyl- and enoyl-reducing and thioester-hydrolysing) | H(+) + trans-Dodec-2-enoyl-[acp] + NADPH <=> NADP(+) + a dodecanoyl-[acp] | intracellular | 1.3.1.10, 2.3.1.85 | MOD1 | -
Tetradecanoyl-[acyl-carrier protein]:malonyl-CoA C-acyltransferase(decarboxylating, oxoacyl- and enoyl-reducing and thioester-hydrolysing) | H(+) + trans-Tetradec-2-enoyl-[acp] + NADPH <=> NADP(+) + myristoyl-[acyl-carrier protein] | intracellular | 1.3.1.10, 2.3.1.85 | MOD1 | -
Tetradecanoyl-[acyl-carrier protein]:malonyl-CoA C-acyltransferase(decarboxylating, oxoacyl- and enoyl-reducing) | H(+) + NADH(2-) + trans-Tetradec-2-enoyl-[acp] <=> myristoyl-[acyl-carrier protein] + NAD(+) | intracellular | 1.3.1.9, 2.3.1.86 | MOD1 | -
Octanoyl-[acyl-carrier protein]:malonyl-CoA C-acyltransferase(decarboxylating, oxoacyl- and enoyl-reducing) | H(+) + NADH(2-) + trans-Oct-2-enoyl-[acp] <=> NAD(+) + octanoyl-[acyl-carrier protein] | intracellular | 1.3.1.9, 2.3.1.86 | MOD1 | -
Hexanoyl-[acyl-carrier protein]:malonyl-CoA C-acyltransferase(decarboxylating, oxoacyl- and enoyl-reducing) | H(+) + NADH(2-) + trans-Hex-2-enoyl-[acp] <=> Hexanoyl-[acp] + NAD(+) | intracellular | 1.3.1.9, 2.3.1.86 | MOD1 | -
hexanoyl-[acyl-carrier protein]:malonyl-[acyl-carrier-protein] C-acyltransferase (decarboxylating) | CO(2) + 3-Oxooctanoyl-[acp] + holo-[acyl-carrier protein] <=> carboxyacetyl-[acyl-carrier protein] + Hexanoyl-[acp] | intracellular | 2.3.1.179, 2.3.1.180, 2.3.1.41, 2.3.1.85, 2.3.1.86 | FAB1 or AT2G04540 | -
Hexanoyl-[acyl-carrier protein]:oxoacyl- and enoyl-reducing and thioester-hydrolysing) | H(+) + trans-Hex-2-enoyl-[acp] + NADPH <=> Hexanoyl-[acp] + NADP(+) | intracellular | 1.3.1.10, 2.3.1.85 | MOD1 | -
Octanoyl-[acyl-carrier protein]:malonyl-CoA C-acyltransferase(decarboxylating, oxoacyl- and enoyl-reducing and thioester-hydrolysing) | H(+) + trans-Oct-2-enoyl-[acp] + NADPH <=> NADP(+) + octanoyl-[acyl-carrier protein] | intracellular | 1.3.1.10, 2.3.1.85 | MOD1 | -
Butyryl-[acyl-carrier protein]:malonyl-CoA C-acyltransferase(decarboxylating, oxoacyl- and enoyl-reducing and thioester-hydrolysing) | H(+) + But-2-enoyl-[acyl-carrier protein] + NADPH <=> Butyryl-[acp] + NADP(+) | intracellular | 1.3.1.10 | MOD1 | -
butyryl-[acyl-carrier protein]:malonyl-[acyl-carrier-protein] C-acyltransferase (decarboxylating) | CO(2) + 3-Oxohexanoyl-[acp] + holo-[acyl-carrier protein] <=> carboxyacetyl-[acyl-carrier protein] + Butyryl-[acp] | intracellular | 2.3.1.179, 2.3.1.180, 2.3.1.41, 2.3.1.85, 2.3.1.86 | FAB1 or AT2G04540 | -
Butyryl-[acyl-carrier protein]:malonyl-CoA C-acyltransferase(decarboxylating, oxoacyl- and enoyl-reducing) | H(+) + NADH(2-) + But-2-enoyl-[acyl-carrier protein] <=> Butyryl-[acp] + NAD(+) | intracellular | 1.3.1.9, 2.3.1.86 | MOD1 | -
Octanoyl-[acyl-carrier protein]:malonyl-[acyl-carrier-protein] C-acyltransferase (decarboxylating) | CO(2) + 3-Oxodecanoyl-[acp] + holo-[acyl-carrier protein] <=> carboxyacetyl-[acyl-carrier protein] + octanoyl-[acyl-carrier protein] | intracellular | 2.3.1.179, 2.3.1.180, 2.3.1.41, 2.3.1.85, 2.3.1.86 | FAB1 or AT2G04540 | -
Malonyl-CoA:[acyl-carrier-protein] S-malonyltransferase | CoA + carboxyacetyl-[acyl-carrier protein] <=> malonyl-CoA(5-) + holo-[acyl-carrier protein] | intracellular | 2.3.1.0, 2.3.1.39, 2.3.1.85, 2.3.1.86 | EMB3147 | -
Acetyl-CoA:carbon-dioxide ligase (ADP-forming) | H(+) + malonyl-CoA(5-) + ADP + phosphate <=> acetyl-CoA(4-) + ATP + bicarbonate | intracellular | 6.4.1.2 | ACC1 or CAC3 or BCCP2 or CAC1 or CAC2 or accD | -
Palmitate:CoA ligase (AMP-forming) | diphosphate(3-) + AMP + palmitoyl-CoA <=> palmitate + CoA + ATP | intracellular | 6.2.1.12, 6.2.1.3 | LACS2 or LACS3 or LACS9 or LACS8 or LACS1 or LACS6 or AAE16 or AT4G11030 or AAE15 or LACS4 or LACS7 or AT3G60340 or AT4G17470 or AT4G17480 or AT4G17483 or AT5G47330 or AT5G47340 | -